A KEGG organism pathway
Organism: Mycolicibacterium gadium (Prokaryotes > Bacteria > Actinomycetota > Mycolicibacterium)
Derived from the reference map by orthology, which does not show that the pathway is active here.

Reaction sequence 1 (genes listed for only part of it)
1. Pyruvate => (R)-2-Methylmalate. Reaction R07399. No gene is listed for this step.
2. (R)-2-Methylmalate <=> 2-Methylmaleate. (R)-2-Methylmalate <=> 2-Methylmaleate + H2O (R03896, EC 4.2.1.35). Catalysed by 3-isopropylmalate/(R)-2-methylmalate dehydratase large subunit: leuC (MGAD_18230); 3-isopropylmalate/(R)-2-methylmalate dehydratase small subunit: leuD (MGAD_18220).
3. 2-Methylmaleate <=> D-erythro-3-Methylmalate. 2-Methylmaleate + H2O <=> D-erythro-3-Methylmalate (R03898, EC 4.2.1.35). Catalysed by 3-isopropylmalate/(R)-2-methylmalate dehydratase large subunit: leuC; 3-isopropylmalate/(R)-2-methylmalate dehydratase small subunit: leuD.
4. D-erythro-3-Methylmalate <=> 2-Oxobutanoate. 2-Oxobutanoate + CO2 + NADH + H+ <=> D-erythro-3-Methylmalate + NAD+ (R00994, EC 1.1.1.85). Catalysed by 3-isopropylmalate dehydrogenase: leuB (MGAD_18300).

Further reactions
- Pyruvate => Parapyruvate. Parapyruvate <=> 2 Pyruvate (R00008, EC 4.1.3.17). Catalysed by 4-hydroxy-4-methyl-2-oxoglutarate aldolase: MGAD_32400.
- Pyruvate => (S)-2-Acetolactate. (S)-2-Acetolactate + CO2 <=> 2 Pyruvate (R00226, EC 2.2.1.6). Catalysed by acetolactate synthase I/II/III large subunit: ilvB (MGAD_18410), MGAD_27500, MGAD_33970; acetolactate synthase I/III small subunit: ilvH (MGAD_18400).
- Itaconate <=> Itaconyl-CoA. ATP + Itaconate + CoA <=> ADP + Orthophosphate + Itaconyl-CoA (R02404, EC 6.2.1.5). Catalysed by succinyl-CoA synthetase alpha subunit: sucD (MGAD_32910); succinyl-CoA synthetase beta subunit: sucC (MGAD_32920).
- Itaconyl-CoA <=> Itaconate. Succinyl-CoA + Itaconate <=> Succinate + Itaconyl-CoA (R02407, EC 2.8.3.-). Catalysed by itaconate CoA-transferase: MGAD_56680.
- (S)-2-Methylmalate <=> (3S)-Citramalyl-CoA. Succinyl-CoA + (S)-2-Methylmalate <=> Succinate + (3S)-Citramalyl-CoA (R03154, EC 2.8.3.22). Catalysed by itaconate CoA-transferase: MGAD_56680.

The pathway described above: C5-Branched dibasic acid metabolism - Mycolicibacterium gadium
KEGG pathway mgad00660
Class: Metabolism > Carbohydrate metabolism
